A KEGG organism pathway
Organism: Dactylosporangium vinaceum NRRL B-16297 (Prokaryotes > Bacteria > Actinomycetota > Dactylosporangium)
Derived from the reference map by orthology, which does not show that the pathway is active here.

Genes:
Dvina_04450: formylglycine-generating enzyme family protein [K13444; EC 1.8.3.7]
Dvina_12840: DUF1211 domain-containing protein [K24915]
Dvina_17035: DUF1211 domain-containing protein [K24915]
Dvina_19255: DUF1211 domain-containing protein [K24915]
Dvina_37950: DUF1211 domain-containing protein [K24915]
Dvina_15265: ricin-type beta-trefoil lectin domain protein [K01201; EC 3.2.1.45]
Dvina_35285: discoidin domain-containing protein [K01201; EC 3.2.1.45]
Dvina_35290: RICIN domain-containing protein [K01201; EC 3.2.1.45]
Dvina_39645: carbohydrate-binding protein [K01201; EC 3.2.1.45]
Dvina_24445: alpha-L-fucosidase [K01206; EC 3.2.1.51]
Dvina_25150: beta-N-acetylhexosaminidase [K12373; EC 3.2.1.52]
Dvina_42790: beta-N-acetylhexosaminidase [K12373; EC 3.2.1.52]
Dvina_33430: glycoside hydrolase family 2 protein [K01192; EC 3.2.1.25]
Dvina_35825: glycoside hydrolase family 2 protein [K01192; EC 3.2.1.25]
Dvina_38190: glycoside hydrolase family 2 protein [K01192; EC 3.2.1.25]

Name of this pathway: Lysosome - Dactylosporangium vinaceum NRRL B-16297
KEGG pathway dvc04142
Class: Cellular Processes > Transport and catabolism

Lysosomes are membrane-delimited organelles in animal cells serving as the cell's main digestive compartment to which all sorts of macromolecules are delivered for degradation. They contain more than 40 hydrolases in an acidic environment (pH of about 5). After synthesis in the ER, lysosomal enzymes are decorated with mannose-6-phosphate residues, which are recognized by mannose-6-phosphate receptors in the trans-Golgi network. They are packaged into clathrin-coated vesicles and are transported to late endosomes. Substances for digestion are acquired by the lysosomes via a series of processes including endocytosis, phagocytosis, and autophagy.
